Glutathione metabolism in Flavobacterium frigidarium
Subsystem of Flavobacterium_frigidarium_A4_bc51_testmultiplegenomes (TheMEMOLab/SalmonMicrobialGenomeAtlas_SMGA), a genome-scale metabolic model of Flavobacterium frigidarium. It holds 5 reactions and 6 genes.

- L-3-Cyanoalanine + L-glutamate + H+ <-> gamma-Glutamyl-beta-cyanoalanine + H2O in the cytosol. (5-Glutamyl)-peptide:amino-acid 5-glutamyltransferase, encoded by Flavobacterium_frigidarium_A4_bc51__testmultiplegenomes.RAST.CDS.787.
- L-3-Cyanoalanine + L-glutamate + 2 H+ -> gamma-Glutamyl-3-aminopropiononitrile + CO2 + H2O in the cytosol. (5-Glutamyl)-peptide:amino-acid 5-glutamyltransferase, encoded by Flavobacterium_frigidarium_A4_bc51__testmultiplegenomes.RAST.CDS.787.
- L-cysteinylglycine + H2O -> L-cysteine + Glycine in the cytosol. Alanyl Aminopeptidase (Cys-Gly) (EC 3.4.11.1, 3.4.11.2, 3.4.11.23), encoded by (Flavobacterium_frigidarium_A4_bc51__testmultiplegenomes.RAST.CDS.3057 or Flavobacterium_frigidarium_A4_bc51__testmultiplegenomes.RAST.CDS.2942) or Flavobacterium_frigidarium_A4_bc51__testmultiplegenomes.RAST.CDS.2126 or Flavobacterium_frigidarium_A4_bc51__testmultiplegenomes.RAST.CDS.722.
- L-cysteinylglycine + L-glutamate -> Reduced glutathione + H2O in the cytosol. Gamma-glutamyltransferase, encoded by Flavobacterium_frigidarium_A4_bc51__testmultiplegenomes.RAST.CDS.787.
- 2 Reduced glutathione + Hydrogen peroxide -> Oxidized glutathione + 2 H2O in the cytosol. Glutathione Peroxidase, encoded by Flavobacterium_frigidarium_A4_bc51__testmultiplegenomes.RAST.CDS.420.